Pyrimidine biosynthesis in Collimonas fungivorans Ter331

Genome GCF_000221045.1 (Betaproteobacteria); 10 of 10 orthologous groups present.

- PyrB, Asparta (COG0540; Hte carbamoyltransferase, catalytic subunit): CFU_RS04140 (WP_014004791.1, 319 aa), CFU_RS22935 (WP_014008385.1, 435 aa)
- PyrC, Dihydroorotase (COG0418; EC 3.5.2.3): CFU_RS20695 (WP_041743732.1, 344 aa)
  (S)-dihydroorotate + H2O = N-carbamoyl-L-aspartate + H(+)
- AllB, Dihydroorotase (COG0044; EC 3.5.2.3): CFU_RS04145 (WP_014004792.1, 429 aa)
  (S)-dihydroorotate + H2O = N-carbamoyl-L-aspartate + H(+)
- PyrD, Dihydroorotate dehydrogenase (COG0167; EC 1.3.5.2): CFU_RS15540 (WP_041742161.1, 347 aa)
  (S)-dihydroorotate + a quinone = orotate + a quinol
- PyrE, Orotate phosphoribosyltransferase (COG0461; EC 2.4.2.10): CFU_RS21470 (WP_014008100.1, 221 aa)
  orotidine 5'-phosphate + diphosphate = orotate + 5-phospho-alpha-D-ribose 1-diphosphate
- PyrF, Orotidine-5'-phosphate decarboxylase (COG0284; EC 4.1.1.23): CFU_RS19260 (WP_014007675.1, 275 aa)
  orotidine 5'-phosphate + H(+) = UMP + CO2
- Adk, Adenylate kinase (COG0563; EC 2.7.4.3): CFU_RS06320 (WP_014005209.1, 218 aa)
  AMP + ATP = 2 ADP
- PyrH, Uridylate kinase (COG0528; EC 2.7.4.22): CFU_RS06870 (WP_014005319.1, 238 aa)
  UMP + ATP = UDP + ADP
- Ndk, Nucleoside diphosphate kinase (COG0105; EC 2.7.4.6): CFU_RS09875 (WP_014005898.1, 135 aa)
  (1) a ribonucleoside 5'-diphosphate + ATP = a ribonucleoside 5'-triphosphate + ADP. (2) a 2'-deoxyribonucleoside 5'-diphosphate + ATP = a 2'-deoxyribonucleoside 5'-triphosphate + ADP
- PyrG, CTP synthase (UTP-ammonia lyase) (COG0504; EC 6.3.4.2): CFU_RS06455 (WP_041741405.1, 551 aa)
  UTP + L-glutamine + ATP + H2O = CTP + L-glutamate + ADP + phosphate + 2 H(+)
